D-alanine biosynthesis in Shimia gijangensis

Class: Amino-acid biosynthesis. Proteins placed by automatic annotation (unreviewed entries).

Sub-pathway: D-alanine from L-alanine
Step 1 of 1: alanine racemase (EC 5.1.1.1). Genes: SAMN05444000_111126 (A0A1M6LA30)
  L-alanine = D-alanine [RHEA:20249]
